# Quorum sensing - Actinomyces timonensis
KEGG pathway atin02024
Organism: Actinomyces timonensis (Prokaryotes > Bacteria > Actinomycetota > Actinomyces)
The steps and any description are KEGG's general ones. This genome's genes are matched to them by orthology.
Only part of this genome's gene assignments is listed here.
Class: Cellular Processes > Cellular community - prokaryotes

Quorum sensing (QS) is a regulatory system that allows bacteria to share information about cell density and adjust gene expression accordingly. All QS bacteria produce and release chemical signal molecules called autoinducers (AIs) that increase in concentration as a function of cell density. The most commonly studied AIs belong to one of the following three categories: acylated homoserine lactones, also referred to as AI-1, used by Gram-negative bacteria; peptide signals, used by Gram-positive bacteria; and AI-2, used by both Gram-negative and Gram-positive bacteria. QS can be divided into at least 4 steps: production of AIs by the bacterial cell; release of AIs, either actively or passively, into the surrounding environment; recognition of AIs by specific receptors; and leading to changes in gene regulation once they exceed a threshold concentration. The processes controlled by QS include virulence, competence, conjugation, antibiotic production, motility, sporulation, and biofilm formation.

[Genes]
- secG (ABXS69_05930): preprotein translocase subunit SecG [K03075]
